One subsystem of EMBL GEMs Acinetobacter equi 114, a genome-scale metabolic model of Acinetobacter equi 114: 22 reactions and 17 genes.
The model file names no subsystems; reactions are grouped by the subsystem or pathway that their identifiers have in BiGG, VMH, KEGG or MetaCyc, so a group may be only a fragment of its pathway.

reaction | equation | compartment | EC | gene rule | PMID
Murein D,D-endopeptidase (murein5px4p) (periplasm) | H2O + Two disacharide linked murein units, pentapeptide crosslinked tetrapeptide (A2pm->D-ala) (middle of chain) → Two linked disacharide pentapeptide and tetrapeptide murein units (uncrosslinked, middle of chain) | periplasm | - | WP_054580487.1 | -
Murein D,D-endopeptidase (murein4px4px4p) (periplasm) | H2O + Three disacharide linked murein units (tetrapeptide crosslinked tetrapeptide (A2pm->D-ala) & tetrapeptide corsslinked tetrapeptide (A2pm->D-ala)) (middle of chain) → Three disacharide linked murein units (tetrapeptide crosslinked tetrapeptide (A2pm->D-ala), one uncrosslinked tetrapaptide) (middle of chain) | periplasm | - | WP_054580487.1 | -
Murein lytic transglycosylase (murein4px4p4p) (periplasm) | Three disacharide linked murein units (tetrapeptide crosslinked tetrapeptide (A2pm->D-ala), one uncrosslinked tetrapaptide) (middle of chain) → N-Acetyl-D-glucosamine(anhydrous)N-Acetylmuramyl-tetrapeptide + Two disacharide linked murein units, tetrapeptide corsslinked tetrapeptide (A2pm->D-ala) (middle of chain) | periplasm | - | WP_054581542.1 or WP_054581675.1 or WP_054582452.1 or WP_054582455.1 or WP_054582550.1 or WP_054582604.1 | -
GlcNAc-anhMurNAc tetrapeptide transport in via proton symport (periplasm) | N-Acetyl-D-glucosamine(anhydrous)N-Acetylmuramyl-tetrapeptide [periplasm] + H+ [periplasm] → N-Acetyl-D-glucosamine(anhydrous)N-Acetylmuramyl-tetrapeptide [cytosol] + H+ [cytosol] | several | - | WP_054580138.1 or WP_054581464.1 | -
N-Acetyl-D-glucosamine(anhydrous)N-Acetylmuramyl-tetrapeptide amidase | N-Acetyl-D-glucosamine(anhydrous)N-Acetylmuramyl-tetrapeptide + H2O → L-alanine-D-glutamate-meso-2,6-diaminoheptanedioate-D-alanine + N-Acetyl-D-glucosamine(anhydrous)N-Acetylmuramic acid | cytosol | - | WP_054580714.1 | -
UDP-N-acetylmuramate:L-alanyl-gamma-D-glutamyl-meso-diaminopimelate-D-alanine ligase | L-alanine-D-glutamate-meso-2,6-diaminoheptanedioate-D-alanine + ATP + UDP-N-acetylmuramate → ADP + H+ + Phosphate + UDP-N-acetylmuramoyl-L-alanyl-D-gamma-glutamyl-meso-2,6-diaminopimelate-D-alanine | cytosol | - | WP_054580672.1 | -
UDP-N-acetylmuramoyl-L-alanyl-D-gamma-glutamyl-meso-2,6-diaminopimelate-D-alanine L,D-carboxypeptidase | H2O + UDP-N-acetylmuramoyl-L-alanyl-D-gamma-glutamyl-meso-2,6-diaminopimelate-D-alanine → D-Alanine + UDP-N-acetylmuramoyl-L-alanyl-D-gamma-glutamyl-meso-2,6-diaminopimelate | cytosol | - | - | -
N-Acetyl-D-glucosamine(anhydrous)N-Acetylmuramyl beta -1,4-N-acetylglucosaminidase | N-Acetyl-D-glucosamine(anhydrous)N-Acetylmuramic acid + H2O → N-Acetyl-D-glucosamine + 1,6-anhydrous-N-Acetylmuramate | cytosol | - | WP_054580268.1 | -
N-acetylglucosamine kinase | N-Acetyl-D-glucosamine + ATP → N-Acetyl-D-glucosamine 6-phosphate + ADP + H+ | cytosol | 2.7.1.59 | - | -
1,6-anhydrous-N-Acetylmuramate kinase | 1,6-anhydrous-N-Acetylmuramate + ATP + H2O → N-acetylmuramate 6-phosphate + ADP + H+ | cytosol | - | WP_054580644.1 | -
N-Acetyl-D-glucosamine(anhydrous)N-Acetylmuramyl-tetrapeptide beta -1,4-N-acetylglucosaminidase | N-Acetyl-D-glucosamine(anhydrous)N-Acetylmuramyl-tetrapeptide + H2O → N-Acetyl-D-glucosamine + 1,6-anhydrous-N-Acetylmuramyl-tetrapeptide | cytosol | - | WP_054580268.1 | -
Anhydrous-N-Acetylmuramyl-tetrapeptide amidase | 1,6-anhydrous-N-Acetylmuramyl-tetrapeptide + H2O → L-alanine-D-glutamate-meso-2,6-diaminoheptanedioate-D-alanine + 1,6-anhydrous-N-Acetylmuramate | cytosol | - | WP_054580714.1 | -
Murein D,D-endopeptidase (murein4px4p) (periplasm) | H2O + Two disacharide linked murein units, tetrapeptide corsslinked tetrapeptide (A2pm->D-ala) (middle of chain) → Two linked disacharide tetrapeptide murein units (uncrosslinked, middle of chain) | periplasm | - | WP_054580487.1 | -
Murein lytic transglycosylase (murein4p4p) (periplasm) | Two linked disacharide tetrapeptide murein units (uncrosslinked, middle of chain) → 2 N-Acetyl-D-glucosamine(anhydrous)N-Acetylmuramyl-tetrapeptide | periplasm | - | WP_054581542.1 or WP_054581675.1 or WP_054582452.1 or WP_054582455.1 or WP_054582550.1 or WP_054582604.1 | -
Murein L,D-endopeptidase (murein5px3p) (periplasm) | H2O + Two disacharide linked murein units, pentapeptide corsslinked tripeptide (A2pm->A2pm) (middle of chain) → Two linked disacharide pentapeptide and tripeptide murein units (uncrosslinked, middle of chain) | periplasm | - | WP_054580801.1 or WP_054581680.1 or WP_054581759.1 or WP_054582436.1 | -
Murein lytic transglycosylase (murein4p3p) (periplasm) | Two linked disacharide tetrapeptide and tripeptide murein units (uncrosslinked, middle of chain) → N-Acetyl-D-glucosamine(anhydrous)N-Acetylmuramyl-tripeptide + N-Acetyl-D-glucosamine(anhydrous)N-Acetylmuramyl-tetrapeptide | periplasm | - | WP_054581542.1 or WP_054581675.1 or WP_054582452.1 or WP_054582455.1 or WP_054582550.1 or WP_054582604.1 | -
GlcNAc-anhMurNAc tripeptide transport in via proton symport (periplasm) | N-Acetyl-D-glucosamine(anhydrous)N-Acetylmuramyl-tripeptide [periplasm] + H+ [periplasm] → N-Acetyl-D-glucosamine(anhydrous)N-Acetylmuramyl-tripeptide [cytosol] + H+ [cytosol] | several | - | WP_054580138.1 or WP_054581464.1 | -
N-Acetyl-D-glucosamine(anhydrous)N-Acetylmuramyl-tripeptide amidase | N-Acetyl-D-glucosamine(anhydrous)N-Acetylmuramyl-tripeptide + H2O → L-alanine-D-glutamate-meso-2,6-diaminoheptanedioate + N-Acetyl-D-glucosamine(anhydrous)N-Acetylmuramic acid | cytosol | - | WP_054580714.1 | -
UDP-N-acetylmuramate:L-alanyl-gamma-D-glutamyl-meso-diaminopimelate ligase | L-alanine-D-glutamate-meso-2,6-diaminoheptanedioate + ATP + UDP-N-acetylmuramate → ADP + H+ + Phosphate + UDP-N-acetylmuramoyl-L-alanyl-D-gamma-glutamyl-meso-2,6-diaminopimelate | cytosol | - | WP_054580672.1 | -
N-Acetyl-D-glucosamine(anhydrous)N-Acetylmuramyl-tripeptide beta -1,4-N-acetylglucosaminidase | N-Acetyl-D-glucosamine(anhydrous)N-Acetylmuramyl-tripeptide + H2O → N-Acetyl-D-glucosamine + 1,6-anhydrous-N-Acetylmuramyl-tripeptide | cytosol | - | WP_054580268.1 | -
Anhydrous-N-Acetylmuramyl-tripeptide amidase | 1,6-anhydrous-N-Acetylmuramyl-tripeptide + H2O → L-alanine-D-glutamate-meso-2,6-diaminoheptanedioate + 1,6-anhydrous-N-Acetylmuramate | cytosol | - | WP_054580714.1 | -
Murein lytic transglycosylase (murein3p3p) (periplasm) | Two linked disacharide tripeptide murein units (uncrosslinked, middle of chain) → 2 N-Acetyl-D-glucosamine(anhydrous)N-Acetylmuramyl-tripeptide | periplasm | - | WP_054581542.1 or WP_054581675.1 or WP_054582452.1 or WP_054582455.1 or WP_054582550.1 or WP_054582604.1 | -

Subsystem: Murein Recycling